Lipoteichoic acid biosynthesis in Streptococcus varani

Class: Cell wall biogenesis. Proteins placed by automatic annotation (unreviewed entries).

Member: D-alanine--[D-alanyl-carrier protein] ligase (EC 6.2.1.54). Genes: dltA_2 (BN1356_01071, A0A0E4H7R2)
  holo-[D-alanyl-carrier protein] + D-alanine + ATP = D-alanyl-[D-alanyl-carrier protein] + AMP + diphosphate [RHEA:55132]
Other members. Genes: dltC_1 (BN1356_00629, A0A0E3WET6), dltC_2 (BN1356_01069, A0A0E4CSJ4), dltD_1 (BN1356_00630, A0A0E4H3R2), dltB_1 (BN1356_00628, A0A0E4H405), dltB_2 (BN1356_01070, A0A0E4H478), dltD_2 (BN1356_01068, A0A0E4H4N6)
